One subsystem of EMBL GEMs Demequina lutea NBRC 106155, a genome-scale metabolic model of Demequina lutea NBRC 106155: 17 reactions and 9 genes.
The model file names no subsystems; reactions are grouped by the subsystem or pathway that their identifiers have in BiGG, VMH, KEGG or MetaCyc, so a group may be only a fragment of its pathway.

1. Anthranilate phosphoribosyltransferase, EC 2.4.2.18
   Anthranilate + 5-Phospho-alpha-D-ribose 1-diphosphate → Diphosphate + N-(5-Phospho-D-ribosyl)anthranilate  (cytosol)
   Genes: WP_062075027.1

2. Phosphoribosylanthranilate isomerase (irreversible), EC 5.3.1.24
   N-(5-Phospho-D-ribosyl)anthranilate → 1-(2-Carboxyphenylamino)-1-deoxy-D-ribulose 5-phosphate  (cytosol)
   Genes: WP_062076223.1

3. Indole-3-glycerol-phosphate synthase, EC 4.1.1.48
   1-(2-Carboxyphenylamino)-1-deoxy-D-ribulose 5-phosphate + H+ → C'-(3-Indolyl)-glycerol 3-phosphate + CO2 + H2O  (cytosol)

4. Tryptophan synthase (indoleglycerol phosphate), EC 4.2.1.20
   C'-(3-Indolyl)-glycerol 3-phosphate → Glyceraldehyde 3-phosphate + Indole  (cytosol)

5. Tryptophan synthase (indole), EC 4.2.1.20
   Indole + L-Serine → H2O + L-Tryptophan  (cytosol)
   Genes: WP_062074529.1

6. 3-deoxy-D-arabino-heptulosonate 7-phosphate synthetase, EC 2.5.1.54
   D-Erythrose 4-phosphate + H2O + Phosphoenolpyruvate → 2-Dehydro-3-deoxy-D-arabino-heptonate 7-phosphate + Phosphate  (cytosol)
   Genes: WP_062075034.1

7. 3-dehydroquinate synthase, EC 4.2.3.4
   2-Dehydro-3-deoxy-D-arabino-heptonate 7-phosphate → 3-Dehydroquinate + Phosphate  (cytosol)

8. 3-dehydroquinate dehydratase, irreversible, EC 4.2.1.10
   3-Dehydroquinate → 3-Dehydroshikimate + H2O  (cytosol)

9. Shikimate dehydrogenase, EC 1.1.1.282
   3-Dehydroshikimate + H+ + NADPH ⇌ NADP+ + Shikimate  (cytosol)
   Genes: WP_062074637.1

10. Shikimate kinase, EC 2.7.1.71
   ATP + Shikimate → ADP + H+ + Shikimate 5-phosphate  (cytosol)

11. 3-phosphoshikimate 1-carboxyvinyltransferase, EC 2.5.1.19
   Phosphoenolpyruvate + Shikimate 5-phosphate ⇌ 5-O-(1-Carboxyvinyl)-3-phosphoshikimate + Phosphate  (cytosol)
   Genes: WP_062074406.1

12. Chorismate synthase, EC 4.2.3.5
   5-O-(1-Carboxyvinyl)-3-phosphoshikimate → Chorismate + Phosphate  (cytosol)

13. Chorismate mutase, EC 5.4.99.5
   Chorismate → Prephenate  (cytosol)

14. Prephenate dehydrogenase, EC 1.3.1.12
   NAD+ + Prephenate → 3-(4-Hydroxyphenyl)pyruvate + CO2 + NADH  (cytosol)

15. Tyrosine transaminase, EC 2.6.1.1, 2.6.1.5, 2.6.1.57
   2-Oxoglutarate + L-Tyrosine ⇌ 3-(4-Hydroxyphenyl)pyruvate + L-Glutamate  (cytosol)
   Genes: WP_062074612.1

16. Phenylalanine transaminase, EC 2.6.1.9
   2-Oxoglutarate + L-Phenylalanine ⇌ L-Glutamate + Phenylpyruvate  (cytosol)
   Genes: WP_062074612.1 or WP_062075645.1

17. Prephenate dehydratase, EC 4.2.1.91
   H+ + Prephenate → CO2 + H2O + Phenylpyruvate  (cytosol)
   Genes: WP_062074924.1

Genes: WP_062075027.1, WP_062075034.1, WP_062074612.1, WP_062075645.1, WP_062074924.1, WP_062076223.1, WP_062074406.1, WP_062074637.1, WP_062074529.1

Subsystem: Tyrosine, Tryptophan, and Phenylalanine Metabolism